Nucleotide salvage pathway in Parabacteroides gordonii DSM 23371
Subsystem of AGORA2 Parabacteroides gordonii DSM 23371, a genome-scale metabolic model of Parabacteroides gordonii DSM 23371, version 2.01. It holds 3 reactions and 2 genes.
Reactions are grouped by the subsystem they have in other AGORA2 strains.

reaction | equation | compartment | EC | gene rule | PMID
Guanine Phosphoribosyltransferase | Guanine + 5-Phospho-alpha-D-ribose 1-diphosphate => GMP + Diphosphate | cytoplasm | 2.4.2.22, 2.4.2.7, 2.4.2.8 | g.207225.CDS.1858 | -
Hypoxanthine Phosphoribosyltransferase (Hypoxanthine) | Hypoxanthine + 5-Phospho-alpha-D-ribose 1-diphosphate => IMP + Diphosphate | cytoplasm | 2.4.2.8 | g.207225.CDS.1858 | -
uracil phosphoribosyltransferase | 5-Phospho-alpha-D-ribose 1-diphosphate + uracil => Diphosphate + UMP | cytoplasm | 2.4.2.9 | unknown gene and g.207225.CDS.3629 | -